MapMan bin: Cell wall organisation > pectin > rhamnogalacturonan I > biosynthesis > O-fucosyltransferase (PAGR)
Species: Lotus japonicus
Database: MapMan bin assignment (MapMan store resource 543)
Identifier: 21.3.2.1.4
Parent bin: Cell wall organisation > pectin > rhamnogalacturonan I > biosynthesis

Genes assigned to this bin (1):
- lotjagi6g1v0095200
